ORGLA10G0136200 targets
Oryza glaberrima, PlantRegMap

Method: promoter motif matches that lie in conserved elements or pass the FunTFBS conservation filter

Targets with a functional binding site (FunTFBS) (72):
EPlOGLG00000000954 EPlOGLG00000001201 EPlOGLG00000002474 EPlOGLG00000002702 EPlOGLG00000003090 EPlOGLG00000003798 EPlOGLG00000003885 EPlOGLG00000003998 EPlOGLG00000010258 EPlOGLG00000013308 EPlOGLG00000017274 EPlOGLG00000019226 EPlOGLG00000019797 EPlOGLG00000019798 EPlOGLG00000025876 EPlOGLG00000026731 EPlOGLG00000027122 EPlOGLG00000028650 EPlOGLG00000034058 EPlOGLG00000035002 EPlOGLG00000035612 EPlOGLG00000038895 ORGLA01G0023900 ORGLA01G0060700 ORGLA01G0071200
ORGLA01G0089700 ORGLA01G0285800 ORGLA01G0321500 ORGLA01G0380300 ORGLA02G0024500 ORGLA02G0062700 ORGLA02G0219000 ORGLA03G0114400 ORGLA03G0115800 ORGLA03G0343600 ORGLA04G0088900 ORGLA04G0105300 ORGLA04G0141900 ORGLA04G0142400 ORGLA05G0076500 ORGLA05G0111100 ORGLA05G0194700 ORGLA06G0102500 ORGLA06G0186100 ORGLA06G0205700 ORGLA06G0216000 ORGLA06G0290100 ORGLA06G0293800 ORGLA07G0036600 ORGLA07G0115700
ORGLA07G0128200 ORGLA07G0218100 ORGLA08G0013700 ORGLA08G0032900 ORGLA08G0033000 ORGLA08G0084700 ORGLA09G0049600 ORGLA09G0077200 ORGLA09G0118100 ORGLA09G0139700 ORGLA10G0041600 ORGLA10G0042800 ORGLA10G0045400 ORGLA10G0059500 ORGLA10G0071200 ORGLA10G0166700 ORGLA11G0014300 ORGLA11G0124900 ORGLA11G0209600 ORGLA12G0082900 ORGLA12G0093200 ORGLA12G0197200

Targets with a motif in a conserved element (463):
EPlOGLG00000001023, EPlOGLG00000001503, EPlOGLG00000001965, EPlOGLG00000001995, EPlOGLG00000002570, EPlOGLG00000004060, EPlOGLG00000004256, EPlOGLG00000004454, EPlOGLG00000004961, EPlOGLG00000005836, EPlOGLG00000005859, EPlOGLG00000006279, EPlOGLG00000006324, EPlOGLG00000007186, EPlOGLG00000007272, EPlOGLG00000007316, EPlOGLG00000007512, EPlOGLG00000007525, EPlOGLG00000007657, EPlOGLG00000009125, EPlOGLG00000009235, EPlOGLG00000009758, EPlOGLG00000011272, EPlOGLG00000011397, EPlOGLG00000011402,
EPlOGLG00000012531, EPlOGLG00000012653, EPlOGLG00000013573, EPlOGLG00000014605, EPlOGLG00000015168, EPlOGLG00000015258, EPlOGLG00000015422, EPlOGLG00000015751, EPlOGLG00000016157, EPlOGLG00000016188, EPlOGLG00000016981, EPlOGLG00000016991, EPlOGLG00000017889, EPlOGLG00000018274, EPlOGLG00000018290, EPlOGLG00000018444, EPlOGLG00000019324, EPlOGLG00000019394, EPlOGLG00000019918, EPlOGLG00000019925, EPlOGLG00000019936, EPlOGLG00000020100, EPlOGLG00000020136, EPlOGLG00000020137, EPlOGLG00000020156,
EPlOGLG00000020158, EPlOGLG00000020177, EPlOGLG00000020500, EPlOGLG00000020918, EPlOGLG00000020942, EPlOGLG00000021060, EPlOGLG00000021154, EPlOGLG00000021380, EPlOGLG00000022790, EPlOGLG00000023104, EPlOGLG00000024253, EPlOGLG00000024447, EPlOGLG00000024561, EPlOGLG00000024834, EPlOGLG00000024955, EPlOGLG00000025266, EPlOGLG00000026021, EPlOGLG00000026461, EPlOGLG00000027006, EPlOGLG00000028562, EPlOGLG00000028637, EPlOGLG00000028740, EPlOGLG00000029101, EPlOGLG00000029130, EPlOGLG00000029450,
EPlOGLG00000029541, EPlOGLG00000029700, EPlOGLG00000029781, EPlOGLG00000030291, EPlOGLG00000030788, EPlOGLG00000030793, EPlOGLG00000030799, EPlOGLG00000030823, EPlOGLG00000030927, EPlOGLG00000031233, EPlOGLG00000031357, EPlOGLG00000032396, EPlOGLG00000032671, EPlOGLG00000032693, EPlOGLG00000032699, EPlOGLG00000032819, EPlOGLG00000033018, EPlOGLG00000033079, EPlOGLG00000033156, EPlOGLG00000033951, EPlOGLG00000034839, EPlOGLG00000035009, EPlOGLG00000035012, EPlOGLG00000036210, EPlOGLG00000036230,
EPlOGLG00000036427, EPlOGLG00000036468, EPlOGLG00000036793, EPlOGLG00000037903, EPlOGLG00000038001, EPlOGLG00000038046, EPlOGLG00000038658, EPlOGLG00000038790, EPlOGLG00000039292, EPlOGLG00000040139, EPlOGLG00000040719, EPlOGLG00000040724, EPlOGLG00000041003, EPlOGLG00000041055, ORGLA01G0007700, ORGLA01G0016000, ORGLA01G0019700, ORGLA01G0021600, ORGLA01G0022200, ORGLA01G0023000, ORGLA01G0024200, ORGLA01G0039100, ORGLA01G0042500, ORGLA01G0047100, ORGLA01G0053100,
ORGLA01G0053800, ORGLA01G0057700, ORGLA01G0100600, ORGLA01G0101000, ORGLA01G0148000, ORGLA01G0154900, ORGLA01G0168000, ORGLA01G0168100, ORGLA01G0179000, ORGLA01G0179500, ORGLA01G0182500, ORGLA01G0182600, ORGLA01G0184500, ORGLA01G0185800, ORGLA01G0203100, ORGLA01G0204000, ORGLA01G0207100, ORGLA01G0217800, ORGLA01G0221600, ORGLA01G0230400, ORGLA01G0234900, ORGLA01G0243100, ORGLA01G0253300, ORGLA01G0257300, ORGLA01G0266500,
ORGLA01G0278100, ORGLA01G0279200, ORGLA01G0305900, ORGLA01G0325400, ORGLA01G0325900, ORGLA01G0329100, ORGLA01G0332500, ORGLA01G0333700, ORGLA01G0339000, ORGLA01G0355800, ORGLA01G0359900, ORGLA01G0361000, ORGLA01G0361100, ORGLA01G0361200, ORGLA01G0377400, ORGLA01G0378400, ORGLA01G0378500, ORGLA01G0388400, ORGLA01G0390700, ORGLA01G0398500, ORGLA02G0015500, ORGLA02G0018400, ORGLA02G0044100, ORGLA02G0056200, ORGLA02G0063700,
ORGLA02G0076800, ORGLA02G0129800, ORGLA02G0138300, ORGLA02G0142700, ORGLA02G0175900, ORGLA02G0218400, ORGLA02G0220600, ORGLA02G0252200, ORGLA02G0258700, ORGLA02G0264400, ORGLA02G0282200, ORGLA02G0283500, ORGLA02G0285400, ORGLA02G0290300, ORGLA02G0292800, ORGLA02G0303400, ORGLA02G0311800, ORGLA02G0319900, ORGLA02G0321300, ORGLA02G0325000, ORGLA02G0325100, ORGLA03G0046200, ORGLA03G0050900, ORGLA03G0055500, ORGLA03G0056600,
ORGLA03G0064300, ORGLA03G0066600, ORGLA03G0072100, ORGLA03G0073600, ORGLA03G0096300, ORGLA03G0099100, ORGLA03G0102200, ORGLA03G0102700, ORGLA03G0111700, ORGLA03G0113000, ORGLA03G0113400, ORGLA03G0117600, ORGLA03G0131300, ORGLA03G0138400, ORGLA03G0165200, ORGLA03G0187300, ORGLA03G0191700, ORGLA03G0196900, ORGLA03G0197700, ORGLA03G0205200, ORGLA03G0229600, ORGLA03G0245200, ORGLA03G0250000, ORGLA03G0253700, ORGLA03G0266400,
ORGLA03G0267800, ORGLA03G0277200, ORGLA03G0280000, ORGLA03G0300000, ORGLA03G0308400, ORGLA03G0308800, ORGLA03G0311800, ORGLA03G0316600, ORGLA03G0319400, ORGLA03G0329200, ORGLA03G0343000, ORGLA03G0345400, ORGLA03G0346400, ORGLA03G0346900, ORGLA03G0347800, ORGLA03G0353000, ORGLA03G0361300, ORGLA03G0361400, ORGLA03G0362900, ORGLA03G0365800, ORGLA03G0369000, ORGLA03G0370200, ORGLA03G0370800, ORGLA03G0371100, ORGLA03G0374900,
ORGLA03G0382800, ORGLA03G0409000, ORGLA04G0002800, ORGLA04G0003200, ORGLA04G0006300, ORGLA04G0033600, ORGLA04G0046500, ORGLA04G0059700, ORGLA04G0060800, ORGLA04G0075500, ORGLA04G0079900, ORGLA04G0084700, ORGLA04G0122800, ORGLA04G0138000, ORGLA04G0142000, ORGLA04G0153000, ORGLA04G0153900, ORGLA04G0162500, ORGLA04G0165300, ORGLA04G0166200, ORGLA04G0171800, ORGLA04G0173300, ORGLA04G0174300, ORGLA04G0174800, ORGLA04G0177500,
ORGLA04G0186600, ORGLA04G0196900, ORGLA04G0203800, ORGLA04G0205100, ORGLA04G0232400, ORGLA04G0233400, ORGLA04G0237200, ORGLA04G0243000, ORGLA04G0243900, ORGLA04G0256200, ORGLA04G0270200, ORGLA04G0270800, ORGLA05G0011700, ORGLA05G0019400, ORGLA05G0031500, ORGLA05G0033000, ORGLA05G0033400, ORGLA05G0041400, ORGLA05G0043500, ORGLA05G0047200, ORGLA05G0055900, ORGLA05G0113300, ORGLA05G0127700, ORGLA05G0135100, ORGLA05G0137200,
ORGLA05G0139800, ORGLA05G0149400, ORGLA05G0158100, ORGLA05G0158300, ORGLA05G0173800, ORGLA05G0191800, ORGLA05G0195100, ORGLA05G0210000, ORGLA05G0217300, ORGLA05G0232600, ORGLA05G0243200, ORGLA06G0012600, ORGLA06G0044100, ORGLA06G0045800, ORGLA06G0058400, ORGLA06G0066100, ORGLA06G0076300, ORGLA06G0077400, ORGLA06G0086900, ORGLA06G0087700, ORGLA06G0092400, ORGLA06G0096800, ORGLA06G0113600, ORGLA06G0117500, ORGLA06G0123300,
ORGLA06G0138900, ORGLA06G0147000, ORGLA06G0154400, ORGLA06G0160700, ORGLA06G0174500, ORGLA06G0212800, ORGLA06G0218600, ORGLA06G0223800, ORGLA06G0242900, ORGLA06G0270700, ORGLA06G0286600, ORGLA07G0030200, ORGLA07G0033000, ORGLA07G0050600, ORGLA07G0064200, ORGLA07G0091600, ORGLA07G0095700, ORGLA07G0103500, ORGLA07G0104200, ORGLA07G0127300, ORGLA07G0142100, ORGLA07G0149100, ORGLA07G0153900, ORGLA07G0160700, ORGLA07G0172800,
ORGLA07G0187000, ORGLA07G0189900, ORGLA07G0192100, ORGLA07G0196200, ORGLA07G0198900, ORGLA07G0199300, ORGLA07G0201400, ORGLA07G0206200, ORGLA07G0207700, ORGLA07G0209400, ORGLA07G0210900, ORGLA07G0238900, ORGLA07G0243200, ORGLA07G0252700, ORGLA07G0266900, ORGLA08G0005400, ORGLA08G0030500, ORGLA08G0030800, ORGLA08G0031600, ORGLA08G0036500, ORGLA08G0063400, ORGLA08G0066900, ORGLA08G0067100, ORGLA08G0103000, ORGLA08G0108700,
ORGLA08G0111500, ORGLA08G0125800, ORGLA08G0139700, ORGLA08G0144800, ORGLA08G0149300, ORGLA08G0155600, ORGLA08G0159000, ORGLA08G0163400, ORGLA08G0165500, ORGLA08G0176400, ORGLA08G0178300, ORGLA08G0190900, ORGLA08G0201800, ORGLA08G0223600, ORGLA08G0225800, ORGLA08G0231900, ORGLA08G0234400, ORGLA08G0235300, ORGLA09G0000700, ORGLA09G0000800, ORGLA09G0014400, ORGLA09G0019000, ORGLA09G0023400, ORGLA09G0042800, ORGLA09G0088000,
ORGLA09G0104400, ORGLA09G0104500, ORGLA09G0106200, ORGLA09G0115800, ORGLA09G0138100, ORGLA09G0152000, ORGLA09G0161000, ORGLA09G0166300, ORGLA09G0170900, ORGLA10G0011900, ORGLA10G0021400, ORGLA10G0021500, ORGLA10G0040000, ORGLA10G0072700, ORGLA10G0072900, ORGLA10G0074800, ORGLA10G0076700, ORGLA10G0087500, ORGLA10G0090200, ORGLA10G0094500, ORGLA10G0105200, ORGLA10G0107200, ORGLA10G0115300, ORGLA10G0125600, ORGLA10G0129300,
ORGLA10G0132500, ORGLA10G0132600, ORGLA10G0133100, ORGLA10G0136100, ORGLA10G0154700, ORGLA10G0157900, ORGLA11G0013900, ORGLA11G0019700, ORGLA11G0029900, ORGLA11G0034700, ORGLA11G0052800, ORGLA11G0059400, ORGLA11G0068300, ORGLA11G0107900, ORGLA11G0130200, ORGLA11G0133800, ORGLA11G0139500, ORGLA11G0141800, ORGLA11G0142400, ORGLA11G0161300, ORGLA11G0200500, ORGLA12G0000500, ORGLA12G0007400, ORGLA12G0012500, ORGLA12G0058000,
ORGLA12G0061700, ORGLA12G0094500, ORGLA12G0099700, ORGLA12G0115100, ORGLA12G0118300, ORGLA12G0118600, ORGLA12G0120700, ORGLA12G0129700, ORGLA12G0134800, ORGLA12G0134900, ORGLA12G0173500, ORGLA12G0173700, ORGLA12G0176000
